A KEGG organism pathway
Organism: Leishmania martiniquensis (Eukaryotes > Protists > Euglenozoa > Kinetoplasts)
Projected from a reference pathway through KEGG orthologs, so not all of it need apply to this organism.

Interactions and regulation (reference wiring, genes placed by orthology):
- Key: -> activation, -| inhibition, => induced expression, =| repressed expression, --- binding, -+- dissociation, ..> indirect effect, -/- lost interaction, ... state change.
- LSCM1_05161/LSCM1_06455 -> 1-Phosphatidyl-D-myo-inositol (phosphorylation)
- LSCM1_02047 -> LSCM1_06341
- LSCM1_02047 -| the complex of LSCM1_06341 + Phosphatidylethanolamine
- LSCM1_07256 -> LSCM1_06341
- LSCM1_02506 -> LSCM1_06341

Genes:
- LSCM1_05161 (92515146): phosphatidylinositol 3-kinase [K00914; EC 2.7.1.137]
- LSCM1_06455 (92516395): phosphatidylinositol 3-kinase [K00914; EC 2.7.1.137]
- LSCM1_05336 (92515319): serine/threonine-protein phosphatase 2A catalytic subunit [K04382; EC 3.1.3.16]
- LSCM1_05972 (92515918): serine/threonine-protein phosphatase 2A catalytic subunit [K04382; EC 3.1.3.16]
- LSCM1_00667 (92510821): serine/threonine-protein kinase mTOR [K07203; EC 2.7.11.1]
- LSCM1_02423 (92512518): serine/threonine-protein kinase mTOR [K07203; EC 2.7.11.1]
- LSCM1_02465 (92512560): serine/threonine-protein kinase mTOR [K07203; EC 2.7.11.1]
- LSCM1_03203 (92513265): phosphoinositide-3-kinase, regulatory subunit 4 [K08333; EC 2.7.11.1]
- LSCM1_07256 (92517148): ubiquitin-like modifier-activating enzyme ATG7 [K08337]
- LSCM1_06341 (92516284): GABA(A) receptor-associated protein [K08341]
- LSCM1_02047 (92512153): cysteine protease ATG4 [K08342; EC 3.4.22.-]
- LSCM1_02506 (92512601): ubiquitin-like-conjugating enzyme ATG3 [K08343]
- LSCM1_03383 (92513439): autophagy-related protein 9 [K17907]

This pathway is Autophagy - other - Leishmania martiniquensis.
KEGG pathway lmat04136
Class: Cellular Processes > Transport and catabolism

Autophagy is a degradative pathway for the removal of cytoplasmic materials in eukaryotic cells, and is characterized by the formation of a double-membrane structure called the autophagosome, either in a housekeeping capacity or during stress and senescence. The process of autophagy could be divided into several stages: induction, vesicle nucleation, elongation and closure, and fusion and digestion. Most essential autophagic machineries are conserved throughout eukaryotes (see map04140 for animals and map04138 for fungi). This map is for other eukaryotes including plants and protists, where autophagy related genes (ATGs) play similar roles in the life cycle. However, autophagy has been relatively less studied in lower eukaryotes.
